A KEGG organism pathway
Organism: Marmota marmota marmota (Alpine marmot) (Eukaryotes > Animals > Mammals > Rodents)
Derived from the reference map by orthology, which does not show that the pathway is active here.

[Interactions and regulation (reference wiring, genes placed by orthology)]
  Crb1/Crb2 binds Crb1/Crb2.
  Cdh1 binds Cdh1.
  Pard3 binds Pard6b/Pard6a.
  Pard6b/Pard6a binds Prkcz/Prkci.
  Patj binds Pals1.
  Pals1 binds Amot.
  Amot binds Yap1/Wwtr1.
  Limd1/Ajuba inhibits Sav1 and Lats2/Lats1.
  Lats2/Lats1 inhibits Yap1/Wwtr1 by phosphorylation.
  The complex of Llgl1/Llgl2 + Scrib + Dlg1 group (Dlg1, Dlg2, Dlg3, Dlg4, Dlg5, 107155381 [DLG5]) indirectly inhibits Yap1/Wwtr1.
  The complex of Wwc1 + Nf2 + Frmd1/Frmd6 indirectly activates Stk3.
  Stk3 activates Lats2/Lats1 and Mob1a/Mob1b by phosphorylation.
  Fbxw11/Btrc inhibits Yap1/Wwtr1.
  Csnk1d/Csnk1e inhibits Yap1/Wwtr1.
  The complex of Yap1/Wwtr1 + Tead1 group (Tead1, Tead3, Tead2, Tead4) induces expression of Ccn2 and Gli2.
  Tgfb1/Tgfb2/Tgfb3 activates Tgfbr1/Tgfbr2.
  Tgfbr1/Tgfbr2 activates Smad2/Smad3 by phosphorylation.
  Smad2/Smad3 activates Bmpr1a/Bmpr1b/Bmpr2 and Smad1 by phosphorylation.
  Smad2/Smad3 binds Smad4.
  Bmpr1a/Bmpr1b/Bmpr2 activates Smad1 by phosphorylation.
  Smad1 binds Smad4.
  The complex of Smad7 + Yap1 inhibits Tgfbr1/Tgfbr2 and Smad2/Smad3.
  Rassf6 inhibits Stk3.
  Rassf1 activates Stk3.
  Ppp2ca group (Ppp2ca, Ppp2cb, Ppp2r1b, Ppp2r1a, Ppp2r2c, Ppp2r2d, Ppp2r2a, 107137806 [PPP2C], 107153732 [PPP2R2]) inhibits Stk3 by dephosphorylation.
  Ppp2ca group activates Yap1/Wwtr1 by dephosphorylation.
  The complex of Ppp1cb group (Ppp1cb, Ppp1cc, Ppp1ca, 107149865 [PPP1C]) + Tp53bp2 activates Yap1/Wwtr1 by dephosphorylation.
  Yap1/Wwtr1 induces expression of Areg, Birc5/107147207 [BIRC5], Itgb2 and Fgf1.
  The complex of Smad4 + Yap1/Wwtr1 + Smad2/Smad3 induces expression of Smad7, Serpine1 and Ccn2.
  Bmp2 group (Bmp2, Bmp4, Bmp5, Bmp6, Bmp7, Bmp8a, Gdf5, Gdf6, Gdf7, Amh) activates Bmpr1a/Bmpr1b/Bmpr2.
  Wnt1 group (Wnt1, Wnt2, Wnt2b, Wnt3a, Wnt3, Wnt4, Wnt5a, Wnt5b, Wnt6, Wnt7b, Wnt8a, Wnt8b, Wnt9a, Wnt9b, Wnt10a, Wnt10b, Wnt11, Wnt16, 107150185 [WNT7]) activates Fzd7 group (Fzd7, Fzd1, Fzd2, Fzd3, Fzd4, Fzd6, Fzd9, Fzd10, 107140236 [FZD5_8]).
  Fzd7 group activates Dvl3/Dvl1/Dvl2.
  The complex of Csnk1d/Csnk1e + Dvl3/Dvl1/Dvl2 inhibits Gsk3b.
  Gsk3b inhibits the complex of Ctnnb1 + Apc/Apc2 + Axin1/Axin2 by phosphorylation.
  The complex of Wwtr1 + Ywhab group (Ywhab, Ywhaq, Ywhaz, Ywhae, Ywhag, Ywhah, 107139604 [YWHAB_Q_Z], 107150205 [YWHAB_Q_Z]) inhibits Csnk1d/Csnk1e.
  Ctnnb1 activates Tcf7 group (Tcf7, Tcf7l1, Tcf7l2, Lef1).
  The complex of Smad1 + Smad4 + Yap1 induces expression of Id1 and Id2.
  The complex of Tcf7 group + Tead1 group + Yap1 induces expression of Axin1/Axin2, Nkd1/Nkd2, Myc, Ccnd1/Ccnd2/Ccnd3, Sox2, Snai2 and Birc2 group (Birc2, Birc3, Birc5, 107147207 [BIRC5]).
  Actb group (Actb, Actg1, 107135766 [ACTB_G1], 107149958 [ACTB_G1], 107158205 [ACTB_G1]) indirectly activates Stk3.
  Ctnna1/Ctnna2/Ctnna3 activates Ywhab group.
  Ywhab group binds Yap1/Wwtr1.

[Genes]
  Wnt2 (107144491): protein Wnt-2 [K00182]
  Wnt2b (107156150): protein Wnt-2b [K00182]
  Wnt3a (107153302): protein Wnt-3a [K00312]
  Wnt3 (107160515): proto-oncogene Wnt-3 [K00312]
  Wnt4 (107142152): protein Wnt-4 [K00408]
  Wnt5a (107149617): LOW QUALITY PROTEIN: protein Wnt-5a [K00444]
  Wnt5b (107155012): protein Wnt-5b isoform X3 [K00444]
  Wnt6 (107138480): protein Wnt-6 [K00445]
  107150185: wingless-type MMTV integration site family, member 7 [K00572]
  Wnt7b (107155744): protein Wnt-7b [K00572]
  Wnt8a (107141176): protein Wnt-8a [K00714]
  Wnt8b (107149946): protein Wnt-8b [K00714]
  Wnt9a (107153234): protein Wnt-9a isoform X1 [K01064]
  Wnt9b (107160533): protein Wnt-9b [K01064]
  Wnt10a (107138402): protein Wnt-10a [K01357]
  Wnt10b (107148595): protein Wnt-10b isoform X1 [K01357]
  Wnt11 (107135499): protein Wnt-11 isoform X1 [K01384]
  Wnt16 (107144604): protein Wnt-16 [K01558]
  Apc (107141069): adenomatous polyposis coli protein isoform X6 [K02085]
  Apc2 (107157407): LOW QUALITY PROTEIN: adenomatous polyposis coli protein 2 [K02085]
  Ctnnb1 (107145471): catenin beta-1 [K02105]
  Axin1 (107146791): axin-1 isoform X1 [K02157]
  Fzd2 (107150685): frizzled-2 [K02235]
  Fzd3 (107153882): frizzled-3 [K02329]
  Dvl3 (107154316): segment polarity protein dishevelled homolog DVL-3 [K02353]
  Dvl1 (107155457): segment polarity protein dishevelled homolog DVL-1 [K02353]
  Dvl2 (107157968): segment polarity protein dishevelled homolog DVL-2 isoform X1 [K02353]
  Fzd4 (107156646): frizzled-4 [K02354]
  107140236: frizzled 5/8 [K02375]
  Fzd6 (107142849): frizzled-6 isoform X1 [K02376]
  Fzd7 (107138616): frizzled-7 [K02432]
  Fzd1 (107156284): frizzled-1 [K02432]
  Tcf7 (107148128): transcription factor 7 isoform X6 [K02620]
  Fzd9 (107147043): frizzled-9 [K02842]
  Fzd10 (107159092): frizzled-10 [K02842]
  Gsk3b (107136282): glycogen synthase kinase-3 beta isoform X1 [K03083; EC 2.7.11.26]
  Wnt1 (107148723): proto-oncogene Wnt-1 [K03209]
  Nkd1 (107144682): naked cuticle [K03213]
  Nkd2 (107146301): naked cuticle [K03213]
  Fbxw11 (107148033): F-box and WD-40 domain protein 1/11 [K03362]
  Btrc (107149817): F-box and WD-40 domain protein 1/11 [K03362]
  Ppp2r1b (107145870): serine/threonine-protein phosphatase 2A 65 kDa regulatory subunit A beta isoform isoform X3 [K03456]
  Ppp2r1a (107159012): serine/threonine-protein phosphatase 2A 65 kDa regulatory subunit A alpha isoform [K03456]
  Serpine1 (107147076): plasminogen activator inhibitor 1 [K03982]
  Pard3 (107140411): partitioning defective 3 homolog isoform X2 [K04237]
  Ppp2r2c (107138910): protein phosphatase 2, regulatory subunit B, gamma [K04354]
  Ppp2r2d (107152929): serine/threonine-protein phosphatase 2A 55 kDa regulatory subunit B delta isoform [K04354]
  107153732: serine/threonine-protein phosphatase 2A regulatory subunit B [K04354]
  Ppp2r2a (107153907): serine/threonine-protein phosphatase 2A 55 kDa regulatory subunit B alpha isoform isoform X1 [K04354]
  Myc (107142789): myc proto-oncogene protein [K04377]
  107137806: serine/threonine-protein phosphatase 2A catalytic subunit beta isoform-like [K04382; EC 3.1.3.16]
  Ppp2ca (107148131): serine/threonine-protein phosphatase 2A catalytic subunit alpha isoform [K04382; EC 3.1.3.16]
  Ppp2cb (107155364): serine/threonine-protein phosphatase 2A catalytic subunit beta isoform [K04382; EC 3.1.3.16]
  Axin2 (107158361): axin-2 isoform X1 [K04385]
  Tgfbr2 (107145534): TGF-beta receptor type-2 isoform X1 [K04388; EC 2.7.11.30]
  Stk3 (107142753): serine/threonine kinase 3 [K04412]
  Tcf7l1 (107159692): transcription factor 7-like 1 isoform X1 [K04490]
  Tcf7l2 (107149900): transcription factor 7-like 2 isoform X2 [K04491]
  Lef1 (107141378): lymphoid enhancer-binding factor 1 isoform X7 [K04492]
  Smad2 (107139517): mothers against decapentaplegic homolog 2 isoform X1 [K04500]
  Smad4 (107139501): mothers against decapentaplegic homolog 4 isoform X1 [K04501]
  Ccnd1 (107156886): G1/S-specific cyclin-D1 [K04503]
  Bmp4 (107138284): bone morphogenetic protein 4 isoform X1 [K04662]
  Bmp5 (107144013): bone morphogenetic protein 5 [K04663]
  Gdf5 (107158394): growth differentiation factor 5 [K04664]
  Amh (107157419): anti-mullerian hormone [K04665]
  Bmpr2 (107138367): bone morphogenetic protein receptor type-2 isoform X1 [K04671; EC 2.7.11.30]
  Bmpr1a (107154447): bone morphogenetic protein receptor type-1A [K04673; EC 2.7.11.30]
  Tgfbr1 (107147762): TGF-beta receptor type-1 isoform X2 [K04674; EC 2.7.11.30]
  Smad1 (107141244): mothers against decapentaplegic homolog 1 [K04676]
  Id1 (107159159): DNA-binding protein inhibitor ID1 [K04680]
  Cdh1 (107151067): cadherin-1 [K05689]
  Ctnna1 (107141385): catenin alpha-1 isoform X3 [K05691]
  Ctnna2 (107154248): catenin alpha-2 isoform X2 [K05691]
  Ctnna3 (107154850): catenin alpha-3 isoform X1 [K05691]
  107135766: actin beta/gamma 1 [K05692]
  107149958: actin beta/gamma 1 [K05692]
  Actb (107155983): actin, cytoplasmic 1 [K05692]
  Actg1 (107157705): actin, cytoplasmic 2 [K05692]
  107158205: actin beta/gamma 1 [K05692]
  Snai2 (107142381): snail 2 [K05706]
  Prkci (107149492): protein kinase C iota type [K06069; EC 2.7.11.13]
  Pals1 (107143431): protein PALS1 [K06091]
  Patj (107141702): inaD-like protein isoform X4 [K06092]
  Pard6b (107137207): partitioning defective 6 homolog beta [K06093]
  Pard6a (107151096): partitioning defective 6 homolog alpha isoform X1 [K06093]
  Llgl1 (107157175): lethal(2) giant larvae protein homolog 1 [K06094]
  Llgl2 (107157779): LLGL scribble cell polarity complex component 2 isoform X3 [K06094]
  Ppp1cb (107137392): serine/threonine-protein phosphatase PP1-beta catalytic subunit [K06269; EC 3.1.3.16]
  107149865: serine/threonine-protein phosphatase PP1-beta catalytic subunit [K06269; EC 3.1.3.16]
  Ppp1cc (107156435): serine/threonine-protein phosphatase PP1-gamma catalytic subunit [K06269; EC 3.1.3.16]
  Ppp1ca (107157002): serine/threonine-protein phosphatase PP1-alpha catalytic subunit [K06269; EC 3.1.3.16]
  Itgb2 (107136544): integrin beta-2 [K06464]
  Ywhae (107155135): 14-3-3 protein epsilon [K06630]
  Mob1a (107154181): MOB kinase activator 1 [K06685]
  Mob1b (107158761): MOB kinase activator 1 [K06685]
  Ccn2 (107155448): CCN family member 2 [K06827]
  107147207: baculoviral IAP repeat-containing protein 5 [K08731]
  Birc5 (125610369): baculoviral IAP repeat-containing protein 5 isoform X1 [K08731]
  Lats2 (107153791): serine/threonine-protein kinase LATS2 [K08791; EC 2.7.11.1]
  Lats1 (107156101): serine/threonine-protein kinase LATS1 isoform X1 [K08791; EC 2.7.11.1]
  Csnk1d (107157667): casein kinase I isoform X1 [K08959; EC 2.7.11.1]
  Csnk1e (107139865): casein kinase I isoform X1 [K08960; EC 2.7.11.1]
  Tead1 (107135659): transcriptional enhancer factor [K09448]
  Tead3 (107143831): transcriptional enhancer factor [K09448]
  Tead2 (107151254): transcriptional enhancer factor [K09448]
  Tead4 (107154999): transcriptional enhancer factor [K09448]
  Areg (107153598): amphiregulin [K09782]
  Rassf1 (107143448): ras association domain-containing protein 1 isoform X2 [K09850]
  Rassf6 (107158807): Ras association domain-containing protein 6 [K09854]
  Tp73 (107155567): tumor protein p73 [K10148]
  Ccnd2 (107154990): G1/S-specific cyclin-D2 [K10151]
  Ccnd3 (107143908): G1/S-specific cyclin-D3 isoform X2 [K10152]
  Dlg4 (107157969): disks large homolog 4 isoform X1 [K11828]
  Dlg2 (107135457): disks large homolog 2 isoform X4 [K12075]
  Dlg1 (107143219): disks large homolog 1 isoform X13 [K12076]
  Tgfb1 (107151630): transforming growth factor beta-1 proprotein [K13375]
  Tgfb2 (107140543): transforming growth factor beta-2 proprotein isoform X2 [K13376]
  Tgfb3 (107149439): transforming growth factor beta-3 proprotein [K13377]
  Bmpr1b (107141329): bone morphogenetic protein receptor type-1B isoform X1 [K13578; EC 2.7.11.30]
  Birc2 (107145909): baculoviral IAP repeat-containing protein 2 [K16060]
  Birc3 (107145910): baculoviral IAP repeat-containing protein 3 isoform X1 [K16060]
  Scrib (107142812): protein scribble homolog [K16175]
  Ywhab (107136476): 14-3-3 protein beta/theta/zeta [K16197]
  Ywhaq (107137508): 14-3-3 protein beta/theta/zeta [K16197]
  107139604: 14-3-3 protein beta/theta/zeta [K16197]
  Ywhaz (107142838): 14-3-3 protein beta/theta/zeta [K16197]
  107150205: 14-3-3 protein beta/theta/zeta [K16197]
  Ywhag (107147053): 14-3-3 protein gamma/eta [K16198]
  Ywhah (107158493): 14-3-3 protein gamma/eta [K16198]
  Bmp6 (107149378): bone morphogenetic protein 6 [K16620]
  Bmp7 (107137429): bone morphogenetic protein 7 [K16621]
  Bmp8a (107141494): bone morphogenetic protein 8 [K16622]
  Crb1 (107140381): protein crumbs [K16681]
  Crb2 (107152190): protein crumbs [K16681]
  Limd1 (107145429): LIM domain-containing protein [K16682]
  Ajuba (107148139): LIM domain-containing protein [K16682]
  Nf2 (107154502): merlin [K16684]
  Wwc1 (107147969): protein KIBRA [K16685]
  Sav1 (107146708): scaffold protein salvador [K16686]
  Yap1 (107145912): transcriptional coactivator YAP1 [K16687]
  Sox2 (107149540): transcription factor SOX2 (SOX group B) [K16796]
  Gli2 (107136590): zinc finger protein GLI2 [K16798]
  Amot (107152397): angiomotin isoform X1 [K16819]
  Wwtr1 (107143266): WW domain-containing transcription regulator protein 1 [K16820]
  Frmd1 (107153098): FERM domain-containing protein 1 [K16821]
  Frmd6 (107146657): FERM domain-containing protein 6 [K16822]
  Tp53bp2 (107140515): apoptosis-stimulating of p53 protein 2 [K16823]
  Id2 (107137517): DNA-binding protein inhibitor ID2 [K17693]
  Fgf1 (107142266): fibroblast growth factor 1 isoform X2 [K18496]
  Prkcz (107155579): protein kinase C zeta type isoform X3 [K18952; EC 2.7.11.13]
  Smad7 (107139320): mothers against decapentaplegic homolog 7 [K19631]
  Gdf6 (107142369): growth differentiation factor 6 [K20012]
  Gdf7 (107137050): growth differentiation factor 7 [K20013]
  Dlg3 (107155620): disks large homolog 3 isoform X1 [K21098]
  Bmp2 (107145218): LOW QUALITY PROTEIN: bone morphogenetic protein 2 [K21283]
  Smad3 (107137992): mothers against decapentaplegic homolog 3 isoform X2 [K23605]
  107155381: discs large protein 5 [K24050]
  Dlg5 (107158136): discs large protein 5 [K24050]

Name of this pathway: Hippo signaling pathway - Marmota marmota marmota (Alpine marmot)
KEGG pathway mmma04390
Class: Environmental Information Processing > Signal transduction
